EMBL GEMs Polynucleobacter necessarius STIR1, a genome-scale metabolic model of Polynucleobacter necessarius STIR1: subsystems with one or two reactions
The model file names no subsystems; reactions are grouped by the subsystem or pathway that their identifiers have in BiGG, VMH, KEGG or MetaCyc, so a group may be only a fragment of its pathway.

- Succinyl-CoA + 3-Oxoadipate => 3-Oxoadipyl-CoA + Succinate in the cytosol. 3-oxoadipate CoA-transferase (EC 2.8.3.6), no gene assigned.
Subsystem: Aromatic Compounds Degradation, B Ketoadipate pathway

- Coenzyme A + 3-Oxoadipyl-CoA => Acetyl-CoA + Succinyl-CoA in the cytosol. 3-oxoadipyl-CoA thiolase (EC 2.3.1.174), encoded by WP_012357876.1.
Subsystem: Benzoate degradation

- N-Acetyl-D-glucosamine 6-phosphate <=> N-Acetyl-D-glucosamine 1-phosphate in the cytosol. Phosphoacetylglucosamine mutase (EC 5.4.2.3), no gene assigned.
Subsystem: Aminosugars metabolism

- Acetate + ATP + Coenzyme A => Acetyl-CoA + AMP + Diphosphate in the cytosol. Acetyl-CoA synthetase (EC 6.2.1.1), encoded by WP_012357744.1.
- H+ [cytosol] + 2 Sodium [cytosol] + Oxaloacetate [cytosol] => CO2 [cytosol] + Pyruvate [cytosol] + 2 Sodium [periplasm]. Oxaloacetate decarboxylase sodium pump, no gene assigned.
Subsystem: Pyruvate metabolism

- Adenosine + GTP => AMP + GDP + H+ in the cytosol. Adenosine kinase, encoded by WP_012357289.1.
- Adenosine + DGTP => AMP + DGDP + H+ in the cytosol. Adenosine kinase, encoded by WP_012357289.1.
Subsystem: Purine synthesis

- 5-Amino-1-(5-Phospho-D-ribosyl)imidazole-4-carboxamide + ATP + Formate => ADP + 5-Formamido-1-(5-phospho-D-ribosyl)imidazole-4-carboxamide + Phosphate in the cytosol. AICART2 (EC 6.3.4.23), no gene assigned.
Subsystem: Purine metabolism

- 5-amino-1-(5-phospho-D-ribosyl)imidazole + ATP + CO2 + H2O => 5-amino-1-(5-phospho-D-ribosyl)imidazole-4-carboxylate + ADP + 2 H+ + Phosphate in the cytosol. Phosphoribosylaminoimidazole carboxylase  ATP dependent, encoded by WP_012358371.1 and WP_012358372.1.
Subsystem: Purine metabolism (De novo)

- Nicotinamide adenine dinucleotide + Dihydrolipoamide => H+ + Nicotinamide adenine dinucleotide - reduced + Lipoamide in the cytosol. Pyruvate dehydrogenase (dihydrolipoamide dehydrogenase) reversible (EC 1.8.1.4), no gene assigned.
- 2-Oxoglutarate + H+ + Lipoamide <=> CO2 + S Succinyldihydrolipoamide in the cytosol. Oxoglutarate dehydrogenase (lipoamide) (EC 1.2.4.2), encoded by WP_012357945.1.
Subsystem: TCA cycle

- Coenzyme A + 4 H+ + O-Succinylbenzoyl-CoA <=> Succinyl-CoA + Benzoyl-CoA in the cytosol. Benzoylsuccinyl-CoA thiolase, no gene assigned.
- 4 H+ + Succinyl-CoA + Benzoate <=> Succinate + Benzoyl-CoA in the cytosol. Succinyl:benzoate CoA transferase, no gene assigned.
Subsystem: Aromatic Compound degradation

- H2O + Choline sulfate => Choline + H+ + Sulfate in the cytosol. CHOLINE-SULFATASE-RXN (EC 3.1.6.6), encoded by WP_012357746.1.
Subsystem: Alternate Carbon and Nitrogen source, Amines and Polyamines Metabolism

- CMP + CTP <=> 2 CDP in the cytosol. Adenylate kinase, encoded by WP_012357369.1.
- CTP + DCMP <=> CDP + DCDP in the cytosol. Adenylate kinase, encoded by WP_012357369.1.
Subsystem: Nucleotides

- DCMP + H+ + H2O <=> DUMP + Ammonium in the cytosol. DCMP deaminase (EC 3.5.4.12), no gene assigned.
- CTP + H+ + H2O => Ammonium + UTP in the cytosol. DCTP deaminase (EC 3.5.4.13), encoded by WP_012358113.1.
Subsystem: Pyrimidine metabolism

- GTP + 3 H2O => Formate + 2 H+ + Diphosphate + 2 5 Diamino 6 hydroxy 4 5 phosphoribosylamino pyrimidine in the cytosol. GTP cyclohydrolase II, encoded by WP_012357352.1.
- H+ + H2O + 2 5 Diamino 6 hydroxy 4 5 phosphoribosylamino pyrimidine => 5-Amino-6-(5'-phosphoribosylamino)uracil + Ammonium in the cytosol. Diaminohydroxyphosphoribosylaminopyrimidine deaminase, encoded by WP_012357358.1.
Subsystem: Riboflavin metabolism

- ATP + Coenzyme A + Tetradecanoate (n-C14:0) => AMP + Diphosphate + Tetradecanoyl-CoA (n-C14:0CoA) in the cytosol. Fatty acid  CoA ligase  tetradecanoate, encoded by WP_012358178.1.
Subsystem: Fatty Acid Degradation

- D-Fructose 1-phosphate <=> Dihydroxyacetone phosphate + D-Glyceraldehyde in the cytosol. D Fructose 1 phosphate D glyceraldehyde 3 phosphate lyase (EC 4.1.2.13), encoded by WP_012358374.1.
Subsystem: Fructose and mannose metabolism

- 2 Fe3+ [extracellular space] + Ubiquinol [cytosol] => 2 Fe2+ [extracellular space] + 2 H+ [extracellular space] + Ubiquinone [cytosol]. Quinon:iron(III) oxidoreductase, no gene assigned.
- 3 H+ [cytosol] + Nicotinamide adenine dinucleotide - reduced [cytosol] + Ubiquinone [cytosol] => Nicotinamide adenine dinucleotide [cytosol] + 2 H+ [extracellular space] + Ubiquinol [cytosol]. NADH dehydrogenase, encoded by WP_012357794.1.
Subsystem: Energy Metabolism

- Alpha-D-Galactose 1-phosphate + H+ + UTP <=> Diphosphate + UDPgalactose in the cytosol. Galactose 1 phosphate uridylyltransferase (EC 2.7.7.64), no gene assigned.
Subsystem: Galactose metabolism

- ATP + L-Glutamate + Ammonium => ADP + L-Glutamine + H+ + Phosphate in the cytosol. Glutamine synthetase (EC 6.3.1.2), encoded by WP_012357696.1.
Subsystem: Glutamate metabolism

- Glycolate + O2 => Glyoxylate + Hydrogen peroxide in the cytosol. Glycolate oxidase (EC 1.1.3.15), encoded by WP_012358437.1.
Subsystem: Glyoxylate and dicarboxylate metabolism

- CO2 + H2O <=> H+ + Bicarbonate in the cytosol. HCO3 equilibration reaction (EC 4.2.1.1), encoded by WP_012358563.1 (can also be spontaneous).
Subsystem: Butanoate metabolism

- 2-Methylcitrate <=> Methylisocitrate in the cytosol. Methyl cis aconitase, no gene assigned.
Subsystem: Carbohydrates and related molecules

- H+ + H2O + 5-Methylcytosine <=> Ammonium + Thymine in the cytosol. 5-Methylcytosine aminohydrolase (EC 3.5.4.1), encoded by WP_012357571.1.
Subsystem: Nucleotide Metabolism

- 2-C-methyl-D-erythritol 2,4-cyclodiphosphate + H+ => 1-hydroxy-2-methyl-2-(E)-butenyl 4-diphosphate + H2O in the cytosol. 2C-methyl-D-erythritol 2,4 cyclodiphosphate dehydratase, encoded by WP_012357668.1.
Subsystem: Polyprenyl Metabolism

- 2-C-methyl-D-erythritol 2,4-cyclodiphosphate + H+ + Ferredoxin (reduced form 4:2) => 1-hydroxy-2-methyl-2-(E)-butenyl 4-diphosphate + H2O + Ferredoxin (oxidized form 4:2) in the cytosol. 2C-methyl-D-erythritol 2,4 cyclodiphosphate dehydratase, encoded by WP_012357668.1.
- D-4'-Phosphopantothenate + CTP + L-Cysteine => N-((R)-4-Phosphopantothenoyl)-L-cysteine + CDP + H+ + Phosphate in the cytosol. Phosphopantothenate-cysteine ligase (EC 6.3.2.5), encoded by WP_012358315.1.
Subsystem: Vitamins and Cofactor Biosynthesis

- D-Glucose 6-phosphate => 1D-myo-Inositol 1-phosphate in the cytosol. Myo Inositol 1 phosphate synthase (EC 5.5.1.4), no gene assigned.
Subsystem: Inositol phosphate metabolism

- H+ + Ammonia <=> Ammonium in the cytosol. Ammomnium proton dissociation, spontaneous (no gene).
Subsystem: Other

- ATP + H2O => ADP + H+ + Phosphate in the cytosol. Nucleoside-triphosphatase (ATP) (EC 3.6.4.9), encoded by WP_012358168.1 or WP_012358336.1 or WP_041396893.1.
- ATP + H2O => ADP + H+ + Phosphate in the cytosol. ATP maintenance requirement (EC 3.6.1.15, 3.6.1.3, 3.6.1.5), spontaneous (no gene).
Subsystem: Biomass and maintenance functions

- 3 Menaquinol 8 [cytosol] + 2 H+ [periplasm] + Nitrite [periplasm] => 3 Menaquinone 8 [cytosol] + 2 H2O [periplasm] + Ammonium [periplasm]. Nitrite Reductase (Menaquinole-8, periplasm), no gene assigned.
Subsystem: Nitrogen metabolism

- Acetoacetate + Succinyl-CoA => Acetoacetyl-CoA + Succinate in the cytosol. 3-oxoacid CoA-transferase (Succinyl-CoA: acetoacetate) (EC 2.8.3.5), encoded by WP_012357958.1 or WP_012357959.1 or (WP_012357958.1 and WP_012357959.1).
Subsystem: Central Metabolism

- Glyceraldehyde 3-phosphate + L-Glutamine + Alpha-D-Ribose 5-phosphate => L-Glutamate + H+ + 3 H2O + Phosphate + Pyridoxal 5'-phosphate in the cytosol. Pyridoxal-5-phosphate synthase, no gene assigned.
- N2-Acetyl-L-ornithine + L-Glutamate <=> N-Acetyl-L-glutamate + Ornithine in the cytosol. Ornithine transacetylase (EC 2.3.1.35), encoded by WP_012357265.1.
Subsystem: Amino Acid Metabolism

- H+ + Pyruvate + Lipoamide => CO2 + S-Acetyldihydrolipoamide in the cytosol. Pyruvate dehydrogenase (lipoamide) (EC 1.2.4.1), encoded by WP_012358025.1.
- Coenzyme A + S-Acetyldihydrolipoamide <=> Acetyl-CoA + Dihydrolipoamide in the cytosol. Pyruvate dehydrogenase (dihydrolipoamide) reversible (EC 2.3.1.12), encoded by WP_012358024.1.
Subsystem: Gluconeogenesis

- H+ + Nicotinamide adenine dinucleotide phosphate - reduced + Succinyl-CoA <=> Coenzyme A + Nicotinamide adenine dinucleotide phosphate + Succinic semialdehyde in the cytosol. Succinyl-coA reductase (NADPH) (EC 1.2.1.76), encoded by WP_012357349.1.
Subsystem: Oxidoreduction of electron transfer metabolites

- ATP [cytosol] + H2O [cytosol] + Succinate [extracellular space] => ADP [cytosol] + H+ [cytosol] + Phosphate [cytosol] + Succinate [cytosol]. Succinate transport via ABC system, encoded by WP_012358164.1.
Subsystem: SUCC transport

- 3 Menaquinol 8 [cytosol] + 2 H+ [periplasm] + Sulfite [periplasm] => 3 Menaquinone 8 [cytosol] + 3 H2O [periplasm] + Hydrogen sulfide [periplasm]. Sulfite reductase (menaquinol) periplasmic, no gene assigned.
Subsystem: Sulfur metabolism

- Hydrogen peroxide + Reduced thioredoxin => 2 H2O + Oxidized thioredoxin in the cytosol. Hydrogen peroxide reductase (thioredoxin) (EC 1.11.1.16), encoded by (WP_012357297.1 and WP_012358266.1) or (WP_012357475.1 and WP_012357651.1) or (WP_012357475.1 and WP_081429580.1).
Subsystem: Cofactor and Prosthetic Group Metabolism

- DUMP + Reduced FMN + 5,10-Methylenetetrahydrofolate => DTMP + FMN + 5,6,7,8-Tetrahydrofolate in the cytosol. TMDSf (EC 2.1.1.45), no gene assigned.
Subsystem: Nucleotide interconversion